Target: REPIN1
Organism: Homo sapiens
Evidence: text mining, prediction, high-throughput screens or automatic expansion of pathway diagrams; not curated as such by hand
Identifier: Q9BWE0
Protein name: DNA-binding protein REPIN1

Text-mined or predicted regulation:
Transcription factors without a cited paper, each regulates transcription of REPIN1: CTCF, E2F4, EGR1, ETS1, GATA2, GATA3, HNF4A, MITF, SPI1, TAL1, ZNF263 [PAZAR, DoRothEA confidence D]; E2F6, MAX, MYC, USF1 [ENCODE-proximal]; ESR2, KLF13, SREBF1, TFDP1, TGIF2, ZHX2 [ReMap, DoRothEA confidence D]; FOS [JASPAR, PAZAR, DoRothEA confidence C]